# Citrate cycle (TCA cycle) - Saccharomyces eubayanus
KEGG pathway seub00020
Organism: Saccharomyces eubayanus (Eukaryotes > Fungi > Ascomycetes > Saccharomycetes)
Derived from the reference map by orthology, which does not show that the pathway is active here.
Class: Metabolism > Carbohydrate metabolism

## Citrate cycle (TCA cycle, Krebs cycle) (module M00009, complete in this genome)
Step 1: Acetyl-CoA + Oxaloacetate <=> Citrate. Citrate + CoA <=> Acetyl-CoA + H2O + Oxaloacetate (R00351, EC 2.3.3.1). Catalysed by citrate synthase: DI49_4735, DI49_5456, DI49_0754.
Step 2: Citrate <=> Isocitrate. Citrate <=> cis-Aconitate + H2O (R01325, EC 4.2.1.3). Catalysed by aconitate hydratase: DI49_3809. Then: Isocitrate <=> cis-Aconitate + H2O (R01900, EC 4.2.1.3). Catalysed by aconitate hydratase: DI49_3809. Alternatively: Citrate <=> Isocitrate (R01324, EC 4.2.1.3). Catalysed by aconitate hydratase: DI49_3809.
Step 3: Isocitrate => 2-Oxoglutarate. Isocitrate + NADP+ <=> Oxalosuccinate + NADPH + H+ (R01899, EC 1.1.1.42). Catalysed by isocitrate dehydrogenase: DI49_3691, DI49_4726, DI49_0998. Then: Oxalosuccinate <=> 2-Oxoglutarate + CO2 (R00268, EC 1.1.1.42). Catalysed by isocitrate dehydrogenase: DI49_3691, DI49_4726, DI49_0998. Alternatively: Isocitrate + NADP+ <=> 2-Oxoglutarate + CO2 + NADPH + H+ (R00267, EC 1.1.1.42). Catalysed by isocitrate dehydrogenase: DI49_3691, DI49_4726, DI49_0998. Alternatively: Isocitrate + NAD+ <=> 2-Oxoglutarate + CO2 + NADH + H+ (R00709, EC 1.1.1.41). Catalysed by isocitrate dehydrogenase (NAD+): DI49_4692, DI49_4971.
Step 4: 2-Oxoglutarate + Enzyme N6-(lipoyl)lysine => [Dihydrolipoyllysine-residue succinyltransferase] S-succinyldihydrolipoyllysine. 2-Oxoglutarate + Thiamin diphosphate <=> 3-Carboxy-1-hydroxypropyl-ThPP + CO2 (R00621, EC 1.2.4.2). Catalysed by 2-oxoglutarate dehydrogenase E1 component: DI49_2661. Then: 3-Carboxy-1-hydroxypropyl-ThPP + Enzyme N6-(lipoyl)lysine <=> [Dihydrolipoyllysine-residue succinyltransferase] S-succinyldihydrolipoyllysine + Thiamin diphosphate (R03316, EC 1.2.4.2). Catalysed by 2-oxoglutarate dehydrogenase E1 component: DI49_2661. Alternatively: 2-Oxoglutarate + Enzyme N6-(lipoyl)lysine <=> [Dihydrolipoyllysine-residue succinyltransferase] S-succinyldihydrolipoyllysine + CO2 (R01700, EC 1.2.4.2). Catalysed by 2-oxoglutarate dehydrogenase E1 component: DI49_2661.
Step 5: [Dihydrolipoyllysine-residue succinyltransferase] S-succinyldihydrolipoyllysine <=> Succinyl-CoA + Enzyme N6-(dihydrolipoyl)lysine. Succinyl-CoA + Enzyme N6-(dihydrolipoyl)lysine <=> CoA + [Dihydrolipoyllysine-residue succinyltransferase] S-succinyldihydrolipoyllysine (R02570, EC 2.3.1.61). Catalysed by 2-oxoglutarate dehydrogenase E2 component (dihydrolipoamide succinyltransferase): DI49_0340.
Step 6: Enzyme N6-(dihydrolipoyl)lysine <=> Enzyme N6-(lipoyl)lysine. Enzyme N6-(dihydrolipoyl)lysine + NAD+ <=> Enzyme N6-(lipoyl)lysine + NADH + H+ (R07618, EC 1.8.1.4). Catalysed by dihydrolipoyl dehydrogenase: DI49_1636.
Step 7: Succinyl-CoA <=> Succinate. GTP + Succinate + CoA <=> GDP + Orthophosphate + Succinyl-CoA (R00432, EC 6.2.1.4). Catalysed by succinyl-CoA synthetase alpha subunit: DI49_4976; succinyl-CoA synthetase beta subunit: DI49_2207. Alternatively: ITP + Succinate + CoA <=> IDP + Orthophosphate + Succinyl-CoA (R00727, EC 6.2.1.4). Catalysed by succinyl-CoA synthetase alpha subunit: DI49_4976; succinyl-CoA synthetase beta subunit: DI49_2207.
Step 8: Succinate <=> Fumarate. Quinone + Succinate <=> Hydroquinone + Fumarate (R02164, EC 1.3.5.1). Catalysed by succinate dehydrogenase (ubiquinone) flavoprotein subunit: DI49_2973, DI49_3232; succinate dehydrogenase (ubiquinone) iron-sulfur subunit: DI49_3492; succinate dehydrogenase (ubiquinone) cytochrome b560 subunit: DI49_3238, DI49_4206; succinate dehydrogenase (ubiquinone) membrane anchor subunit: DI49_3683, DI49_0368.
Step 9: Fumarate <=> (S)-Malate. (S)-Malate <=> Fumarate + H2O (R01082, EC 4.2.1.2). Catalysed by fumarate hydratase, class II: DI49_5208.
Step 10: (S)-Malate <=> Oxaloacetate. (S)-Malate + NAD+ <=> Oxaloacetate + NADH + H+ (R00342, EC 1.1.1.37). Catalysed by malate dehydrogenase: DI49_2281, DI49_3290, DI49_0988.

## Pyruvate oxidation, pyruvate => acetyl-CoA (module M00307, complete in this genome)
Step 1: Pyruvate + Thiamin diphosphate => 2-(alpha-Hydroxyethyl)thiamine diphosphate. Pyruvate + Thiamin diphosphate <=> 2-(alpha-Hydroxyethyl)thiamine diphosphate + CO2 (R00014, EC 1.2.4.1). Catalysed by pyruvate dehydrogenase E1 component subunit alpha: DI49_1587; pyruvate dehydrogenase E1 component subunit beta: DI49_1246.
Step 2: 2-(alpha-Hydroxyethyl)thiamine diphosphate + Enzyme N6-(lipoyl)lysine <=> [Dihydrolipoyllysine-residue acetyltransferase] S-acetyldihydrolipoyllysine + Thiamin diphosphate (R03270, EC 1.2.4.1). Catalysed by pyruvate dehydrogenase E1 component subunit alpha: DI49_1587; pyruvate dehydrogenase E1 component subunit beta: DI49_1246.
Step 3: [Dihydrolipoyllysine-residue acetyltransferase] S-acetyldihydrolipoyllysine <=> Acetyl-CoA + Enzyme N6-(dihydrolipoyl)lysine. Acetyl-CoA + Enzyme N6-(dihydrolipoyl)lysine <=> CoA + [Dihydrolipoyllysine-residue acetyltransferase] S-acetyldihydrolipoyllysine (R02569, EC 2.3.1.12). Catalysed by pyruvate dehydrogenase E2 component (dihydrolipoyllysine-residue acetyltransferase): DI49_4660.
  Alternative to steps 1-3: Pyruvate => Acetyl-CoA. Pyruvate + CoA + NAD+ <=> Acetyl-CoA + CO2 + NADH + H+ (R00209, EC 1.2.1.104). Catalysed by pyruvate dehydrogenase E1 component subunit alpha: DI49_1587; pyruvate dehydrogenase E1 component subunit beta: DI49_1246; dihydrolipoyl dehydrogenase: DI49_1636; pyruvate dehydrogenase E2 component (dihydrolipoyllysine-residue acetyltransferase): DI49_4660.
Step 4: Enzyme N6-(dihydrolipoyl)lysine <=> Enzyme N6-(lipoyl)lysine. Reaction R07618 (DI49_1636), as in step 6 of module M00009.

## Further reactions
  Oxaloacetate => Phosphoenolpyruvate. ATP + Oxaloacetate <=> ADP + Phosphoenolpyruvate + CO2 (R00341, EC 4.1.1.49). Catalysed by phosphoenolpyruvate carboxykinase (ATP): DI49_3467.
  Pyruvate => Oxaloacetate. ATP + Pyruvate + HCO3- <=> ADP + Orthophosphate + Oxaloacetate (R00344, EC 6.4.1.1). Catalysed by pyruvate carboxylase: DI49_1907, DI49_1244.

## Modules complete in this genome
  Citrate cycle, first carbon oxidation, oxaloacetate => 2-oxoglutarate (M00010)
  Citrate cycle, second carbon oxidation, 2-oxoglutarate => oxaloacetate (M00011)
  Gluconeogenesis, oxaloacetate => fructose-6P (M00003)
  Citrate cycle (TCA cycle, Krebs cycle) (M00009)
  Pyruvate oxidation, pyruvate => acetyl-CoA (M00307)
